Organism: Pelagibacterium halotolerans B2, genome GCF_000230555.1 (Alphaproteobacteria); 4 of 4 orthologous groups of one pathway present.

- SerA, Phosphoglycerate dehydrogenase (COG0111; EC 1.1.1.95): KKY_RS00220 (WP_014129245.1, 313 aa), KKY_RS06555 (WP_014130532.1, 323 aa), KKY_RS11830 (WP_041529375.1, 529 aa), KKY_RS18420 (WP_014132903.1, 311 aa)
  (2R)-3-phosphoglycerate + NAD(+) = 3-phosphooxypyruvate + NADH + H(+)
- SerC, Phosphoserine aminotransferase (COG1932; EC 2.6.1.52): KKY_RS11840 (WP_014131591.1, 396 aa)
  (1) O-phospho-L-serine + 2-oxoglutarate = 3-phosphooxypyruvate + L-glutamate. (2) 4-(phosphooxy)-L-threonine + 2-oxoglutarate = (R)-3-hydroxy-2-oxo-4-phosphooxybutanoate + L-glutamate
- SerB, Phosphoserine phosphatase (COG0560; EC 3.1.3.3): KKY_RS09440 (WP_014131105.1, 291 aa)
  (1) O-phospho-L-serine + H2O = L-serine + phosphate. (2) O-phospho-D-serine + H2O = D-serine + phosphate
- GlyA, Glycine/serine hydroxymethyltransferase (COG0112; EC 2.1.2.1): KKY_RS05400 (WP_041529132.1, 432 aa)
  (6R)-5,10-methylene-5,6,7,8-tetrahydrofolate + glycine + H2O = (6S)-5,6,7,8-tetrahydrofolate + L-serine

Pathway or system: Serine biosynthesis.
